Propanoate degradation in Pseudochrobactrum asaccharolyticum

Class: Organic acid metabolism. Proteins placed by automatic annotation (unreviewed entries).

Member: methylisocitrate lyase (EC 4.1.3.30). Genes: DFR47_103410 (A0A366E0F4)
  (2S,3R)-3-hydroxybutane-1,2,3-tricarboxylate = pyruvate + succinate [RHEA:16809]
